A KEGG organism pathway
Organism: Novosphingobium pentaromativorans (Prokaryotes > Bacteria > Alphaproteobacteria > Novosphingobium)
Genes are placed on KEGG's reference pathway by orthology. The organism may not use every step.

Genes
- JI59_05750: 30S ribosomal protein S1 [K02945]
- JI59_05645: 30S ribosomal protein S2 [K02967]
- JI59_15375: 30S ribosomal protein S3 [K02982]
- JI59_00600: 30S ribosomal protein S4 [K02986]
- JI59_15430: 30S ribosomal protein S5 [K02988]
- JI59_18930: 30S ribosomal protein S6 [K02990]
- JI59_15315: 30S ribosomal protein S7 [K02992]
- JI59_15415: 30S ribosomal protein S8 [K02994]
- JI59_11965: 30S ribosomal protein S9 [K02996]
- rpsJ (JI59_15340): 30S ribosomal protein S10 [K02946]
- JI59_15480: 30S ribosomal protein S11 [K02948]
- JI59_15310: 30S ribosomal protein S12 [K02950]
- JI59_15475: 30S ribosomal protein S13 [K02952]
- JI59_15410: 30S ribosomal protein S14 [K02954]
- JI59_06255: 30S ribosomal protein S15 [K02956]
- JI59_05705: 30S ribosomal protein S16 [K02959]
- JI59_15390: 30S ribosomal protein S17 [K02961]
- JI59_18925: 30S ribosomal protein S18 [K02963]
- JI59_15365: 30S ribosomal protein S19 [K02965]
- JI59_13460: 30S ribosomal protein S20 [K02968]
- JI59_16775: 30S ribosomal protein S21 [K02970]
- JI59_16095: 50S ribosomal protein L1 [K02863]
- rplB (JI59_15360): 50S ribosomal protein L2 [K02886]
- JI59_15345: 50S ribosomal protein L3 [K02906]
- JI59_15350: 50S ribosomal protein L4 [K02926]
- JI59_15405: 50S ribosomal protein L5 [K02931]
- JI59_15420: 50S ribosomal protein L6 [K02933]
- JI59_12390: 50S ribosomal protein L7 [K02935]
- JI59_18920: 50S ribosomal protein L9 [K02939]
- JI59_12385: 50S ribosomal protein L10 [K02864]
- JI59_16090: 50S ribosomal protein L11 [K02867]
- JI59_11960: 50S ribosomal protein L13 [K02871]
- JI59_15395: 50S ribosomal protein L14 [K02874]
- JI59_15450: 50S ribosomal protein L15 [K02876]
- JI59_15380: 50S ribosomal protein L16 [K02878]
- JI59_15490: 50S ribosomal protein L17 [K02879]
- JI59_15425: 50S ribosomal protein L18 [K02881]
- JI59_05680: 50S ribosomal protein L19 [K02884]
- JI59_10430: 50S ribosomal protein L20 [K02887]
- JI59_09375: 50S ribosomal protein L21 [K02888]
- JI59_15370: 50S ribosomal protein L22 [K02890]
- JI59_15355: 50S ribosomal protein L23 [K02892]
- JI59_15400: 50S ribosomal protein L24 [K02895]
- JI59_03920: 50S ribosomal protein L25 [K02897]
- JI59_09370: 50S ribosomal protein L27 [K02899]
- JI59_11810: 50S ribosomal protein L28 [K02902]
- JI59_15385: 50S ribosomal protein L29 [K02904]
- JI59_15435: 50S ribosomal protein L30 [K02907]
- JI59_05590: 50S ribosomal protein L31 [K02909]
- JI59_02755: 50S ribosomal protein L32 [K02911]
- JI59_07675: 50S ribosomal protein L33 [K02913]
- rpmH (JI59_13365): 50S ribosomal protein L34 [K02914]
- JI59_10435: 50S ribosomal protein L35 [K02916]
- JI59_17010: 50S ribosomal protein L36 [K02919]
- JI59_06085: 16S ribosomal RNA [K01977]
- JI59_10890: 16S ribosomal RNA [K01977]
- JI59_12195: 16S ribosomal RNA [K01977]
- JI59_10875: 23S ribosomal RNA [K01980]
- JI59_06070: 23S ribosomal RNA [K01980]
- JI59_12210: 23S ribosomal RNA [K01980]
- JI59_06065: 5S ribosomal RNA [K01985]
- JI59_12215: 5S ribosomal RNA [K01985]
- JI59_10870: 5S ribosomal RNA [K01985]

This pathway is Ribosome - Novosphingobium pentaromativorans.
KEGG pathway npn03010
Class: Genetic Information Processing > Translation
